Organism: Micromonospora costi. Proteins placed by automatic annotation (unreviewed entries).

Member: anhydro-N-acetylmuramic acid kinase (EC 2.7.1.170). Genes: anmK (D7193_03960, A0A3B0ABA5)
  1,6-anhydro-N-acetyl-beta-muramate + ATP + H2O = N-acetyl-D-muramate 6-phosphate + ADP + H(+) [RHEA:24952]

Pathway: peptidoglycan recycling (cell wall biogenesis) in Micromonospora costi.
